ecModel_batch_improved (Yeast-Species-GEMs, ec_Saccharomyces_eubayanus_GEM): Fatty acid metabolism
Organism: Saccharomyces eubayanus
125 reactions and 21 genes.

reaction | equation | compartment | EC | gene rule | PMID
acetyl-CoA C-acyltransferase (palmitoyl-CoA) | 3-oxooctadecanoyl-CoA + CoA → acetyl-CoA + palmitoyl-CoA | peroxisome | 2.3.1.16 | A0A0L8RH01_SACEU | -
acyl-CoA oxidase (hexadecanoyl-CoA) | oxygen + palmitoyl-CoA → hexadec-2-enoyl-CoA + hydrogen peroxide | peroxisome | 1.3.3.6 | A0A0L8RJI5_SACEU | -
fatty-acid--CoA ligase (hexadecanoate) (reversible) | AMP + diphosphate + palmitoyl-CoA → ATP + CoA + palmitate | peroxisome | 6.2.1.3 | A0A0L8RKI1_SACEU | -
fatty-acid--CoA ligase (hexadecanoate) | ATP + CoA + palmitate → AMP + diphosphate + palmitoyl-CoA | peroxisome | 6.2.1.3 | A0A0L8RKI1_SACEU | -
acetyl-CoA C-acyltransferase (tetracosanoyl-CoA) | 3-oxohexacosanoyl-CoA + CoA → acetyl-CoA + tetracosanoyl-CoA | peroxisome | 2.3.1.16 | A0A0L8RH01_SACEU | -
acyl-CoA oxidase (tetracosanoyl-CoA) | oxygen + tetracosanoyl-CoA → hydrogen peroxide + trans-tetracos-2-enoyl-CoA | peroxisome | 1.3.3.6 | A0A0L8RJI5_SACEU | -
acetyl-CoA C-acyltransferase (myristoyl-CoA) | 3-oxopalmitoyl-CoA + CoA → acetyl-CoA + myristoyl-CoA | peroxisome | 2.3.1.16 | A0A0L8RH01_SACEU | -
acyl-CoA oxidase (tetradecanoyl-CoA) | myristoyl-CoA + oxygen → hydrogen peroxide + trans-tetradec-2-enoyl-CoA | peroxisome | 1.3.3.6 | A0A0L8RJI5_SACEU | -
fatty-acid--CoA ligase (tetradecanoate) (reversible) | AMP + diphosphate + myristoyl-CoA → ATP + CoA + myristate | peroxisome | 6.2.1.3 | A0A0L8RKI1_SACEU | -
fatty-acid--CoA ligase (tetradecanoate) | ATP + CoA + myristate → AMP + diphosphate + myristoyl-CoA | peroxisome | 6.2.1.3 | A0A0L8RKI1_SACEU | -
acetyl-CoA C-acyltransferase (lauroyl-CoA) | 3-oxotetradecanoyl-CoA + CoA → acetyl-CoA + lauroyl-CoA | peroxisome | 2.3.1.16 | A0A0L8RH01_SACEU | -
acyl-CoA oxidase (dodecanoyl-CoA) | lauroyl-CoA + oxygen → hydrogen peroxide + trans-dodec-2-enoyl-CoA | peroxisome | 1.3.3.6 | A0A0L8RJI5_SACEU | -
fatty-acid--CoA ligase (dodecanoate) (reversible) | AMP + diphosphate + lauroyl-CoA → ATP + CoA + laurate | peroxisome | 6.2.1.3 | A0A0L8RKI1_SACEU | -
fatty-acid--CoA ligase (dodecanoate) | ATP + CoA + laurate → AMP + diphosphate + lauroyl-CoA | peroxisome | 6.2.1.3 | A0A0L8RKI1_SACEU | -
acetyl-CoA C-acyltransferase (octanoyl-CoA) | 3-oxodecanoyl-CoA + CoA → acetyl-CoA + octanoyl-CoA | peroxisome | 2.3.1.16 | A0A0L8RH01_SACEU | -
acyl-CoA oxidase (octanoyl-CoA) | octanoyl-CoA + oxygen → hydrogen peroxide + trans-oct-2-enoyl-CoA | peroxisome | 1.3.3.6 | A0A0L8RJI5_SACEU | -
fatty-acid--CoA ligase (octanoate) (reversible) | AMP + diphosphate + octanoyl-CoA → ATP + CoA + octanoate | peroxisome | 6.2.1.3 | A0A0L8RKI1_SACEU | -
fatty-acid--CoA ligase (octanoate) | ATP + CoA + octanoate → AMP + diphosphate + octanoyl-CoA | peroxisome | 6.2.1.3 | A0A0L8RKI1_SACEU | -
acetyl-CoA C-acyltransferase (decanoyl-CoA) | 3-oxolauroyl-CoA + CoA → acetyl-CoA + decanoyl-CoA | peroxisome | 2.3.1.16 | A0A0L8RH01_SACEU | -
acyl-CoA oxidase (decanoyl-CoA) | decanoyl-CoA + oxygen → hydrogen peroxide + trans-dec-2-enoyl-CoA | peroxisome | 1.3.3.6 | A0A0L8RJI5_SACEU | -
fatty-acid--CoA ligase (decanoate) (reversible) | AMP + decanoyl-CoA + diphosphate → ATP + CoA + decanoate | peroxisome | 6.2.1.3 | A0A0L8RKI1_SACEU | -
fatty-acid--CoA ligase (decanoate) | ATP + CoA + decanoate → AMP + decanoyl-CoA + diphosphate | peroxisome | 6.2.1.3 | A0A0L8RKI1_SACEU | -
acyl-CoA oxidase (hexacosanoyl-CoA) | hexacosanoyl-CoA + oxygen → hydrogen peroxide + trans-hexacos-2-enoyl-CoA | peroxisome | 1.3.3.6 | A0A0L8RJI5_SACEU | -
enoyl-ACP reductase (butanoyl-ACP) | H+ + NADPH + trans-but-2-enoyl-ACP → NADP(+) + butanoyl-ACP | mitochondrion | 1.3.1.104 | A0A0L8RN46_SACEU | -
B-ketoacyl-ACP synthase (3-oxo-hexanoyl-ACP) | carboxyacetyl-ACP + H+ + butanoyl-ACP → CO2 + ACP1 + 3-oxo-hexanoyl-ACP | mitochondrion | 2.3.1.41 | A0A0L8RKY4_SACEU and A0A0L8RFD4_SACEU | -
malonyl-CoA-ACP transacylase | malonyl-CoA + ACP1 → carboxyacetyl-ACP + CoA | mitochondrion | 2.3.1.39 | A0A0L8RFD4_SACEU and A0A0L8RBA3_SACEU | -
B-ketoacyl-ACP synthase (acetoacetyl-ACP) | acetyl-ACP + carboxyacetyl-ACP + H+ → CO2 + ACP1 + acetoacetyl-ACP | mitochondrion | 2.3.1.41 | A0A0L8RKY4_SACEU and A0A0L8RFD4_SACEU | -
3-oxoacyl-ACP reductase (3-hydroxybutanoyl-ACP) | H+ + NADPH + acetoacetyl-ACP → NADP(+) + 3-hydroxybutanoyl-ACP | mitochondrion | 1.1.1.100 | A0A0L8RGE2_SACEU | -
B-ketoacyl-ACP synthase (3-oxo-octanoyl-ACP) | carboxyacetyl-ACP + H+ + hexanoyl-ACP → CO2 + ACP1 + 3-oxo-octanoyl-ACP | mitochondrion | 2.3.1.41 | A0A0L8RKY4_SACEU and A0A0L8RFD4_SACEU | -
3-oxoacyl-ACP reductase (3-hydroxyoctanoyl-ACP) | H+ + NADPH + 3-oxo-octanoyl-ACP → NADP(+) + 3-hydroxyoctanoyl-ACP | mitochondrion | 1.1.1.100 | A0A0L8RGE2_SACEU | -
malonyl-CoA-ACP transacylase (reversible) | carboxyacetyl-ACP + CoA → malonyl-CoA + ACP1 | mitochondrion | 2.3.1.39 | A0A0L8RFD4_SACEU and A0A0L8RBA3_SACEU | -
3-oxoacyl-ACP reductase (3-hydroxyhexanoyl-ACP) | H+ + NADPH + 3-oxo-hexanoyl-ACP → NADP(+) + 3-hydroxyhexanoyl-ACP | mitochondrion | 1.1.1.100 | A0A0L8RGE2_SACEU | -
enoyl-ACP reductase (hexanoyl-ACP) | H+ + NADPH + trans-hex-2-enoyl-ACP → NADP(+) + hexanoyl-ACP | mitochondrion | 1.3.1.104 | A0A0L8RN46_SACEU | -
enoyl-ACP reductase (octanoyl-ACP) | H+ + NADPH + trans-oct-2-enoyl-ACP → NADP(+) + octanoyl-ACP | mitochondrion | 1.3.1.104 | A0A0L8RN46_SACEU | -
trans-2-enoyl-CoA reductase (n-C14:0CoA) | H+ + NADPH + trans-tetradec-2-enoyl-CoA → myristoyl-CoA + NADP(+) | endoplasmic reticulum membrane | 1.3.1.93 | A0A0L8RLK9_SACEU | -
fatty-acid--CoA ligase (tetradecanoate), ER membrane (reversible) | myristoyl-CoA + AMP + diphosphate → CoA + ATP + myristate | endoplasmic reticulum membrane | 6.2.1.3 | A0A0L8REC8_SACEU or A0A0L8RBG6_SACEU | -
fatty-acid--CoA ligase (tetradecanoate), ER membrane | CoA + ATP + myristate → myristoyl-CoA + AMP + diphosphate | endoplasmic reticulum membrane | 6.2.1.3 | A0A0L8REC8_SACEU or A0A0L8RBG6_SACEU | -
elongase I (3-oxopalmitoyl-CoA) (No1) | malonyl-CoA [endoplasmic reticulum membrane] + H+ [endoplasmic reticulum membrane] + myristoyl-CoA [endoplasmic reticulum membrane] + 2.0129e-05 prot_A0A0L8RG70 [cytoplasm] → CO2 [endoplasmic reticulum membrane] + CoA [endoplasmic reticulum membrane] + 3-oxopalmitoyl-CoA [endoplasmic reticulum membrane] | several | - | A0A0L8RG70_SACEU | -
trans-2-enoyl-CoA reductase (n-C16:0CoA) | H+ + NADPH + trans-hexadec-2-enoyl-CoA → palmitoyl-CoA + NADP(+) | endoplasmic reticulum membrane | 1.3.1.93 | A0A0L8RLK9_SACEU | -
fatty-acid--CoA ligase (hexadecanoate), ER membrane (reversible) | palmitoyl-CoA + AMP + diphosphate → CoA + ATP + palmitate | endoplasmic reticulum membrane | 6.2.1.3 | A0A0L8REC8_SACEU or A0A0L8RBG6_SACEU | -
fatty-acid--CoA ligase (hexadecanoate), ER membrane | CoA + ATP + palmitate → palmitoyl-CoA + AMP + diphosphate | endoplasmic reticulum membrane | 6.2.1.3 | A0A0L8REC8_SACEU or A0A0L8RBG6_SACEU | -
elongase II (3-oxooctadecanoyl-CoA) (No1) | malonyl-CoA [endoplasmic reticulum membrane] + H+ [endoplasmic reticulum membrane] + palmitoyl-CoA [endoplasmic reticulum membrane] + 3.8052e-05 prot_A0A0L8RNH6 [cytoplasm] → CO2 [endoplasmic reticulum membrane] + CoA [endoplasmic reticulum membrane] + 3-oxooctadecanoyl-CoA [endoplasmic reticulum membrane] | several | - | A0A0L8RNH6_SACEU | -
palmitoyl-CoA desaturase (n-C16:0CoA -> n-C16:1CoA), ER membrane (No1) | H+ [endoplasmic reticulum membrane] + palmitoyl-CoA [endoplasmic reticulum membrane] + oxygen [endoplasmic reticulum membrane] + NADH [endoplasmic reticulum membrane] + 0.00055556 prot_A0A0L8RJ21 [cytoplasm] → 2 H2O [endoplasmic reticulum membrane] + palmitoleoyl-CoA(4-) [endoplasmic reticulum membrane] + NAD [endoplasmic reticulum membrane] | several | - | A0A0L8RJ21_SACEU | -
fatty-acid--CoA ligase (hexadecenoate), ER membrane (reversible) | palmitoleoyl-CoA(4-) + AMP + diphosphate → CoA + ATP + palmitoleate | endoplasmic reticulum membrane | 6.2.1.3 | A0A0L8REC8_SACEU or A0A0L8RBG6_SACEU | -
fatty-acid--CoA ligase (hexadecenoate), ER membrane | CoA + ATP + palmitoleate → palmitoleoyl-CoA(4-) + AMP + diphosphate | endoplasmic reticulum membrane | 6.2.1.3 | A0A0L8REC8_SACEU or A0A0L8RBG6_SACEU | -
trans-2-enoyl-CoA reductase (n-C18:0CoA) | H+ + NADPH + trans-octadec-2-enoyl-CoA → stearoyl-CoA + NADP(+) | endoplasmic reticulum membrane | 1.3.1.93 | A0A0L8RLK9_SACEU | -
fatty-acid--CoA ligase (octadecanoate), ER membrane (reversible) | stearoyl-CoA + AMP + diphosphate → CoA + ATP + stearate | endoplasmic reticulum membrane | 6.2.1.3 | A0A0L8REC8_SACEU or A0A0L8RBG6_SACEU | -
fatty-acid--CoA ligase (octadecanoate), ER membrane | CoA + ATP + stearate → stearoyl-CoA + AMP + diphosphate | endoplasmic reticulum membrane | 6.2.1.3 | A0A0L8REC8_SACEU or A0A0L8RBG6_SACEU | -
elongase II or III (3-oxoicosanoyl-CoA) (arm) | malonyl-CoA + H+ + stearoyl-CoA → pmet_r_2157 | endoplasmic reticulum membrane | - | A0A0L8RNH6_SACEU or A0A0L8RF21_SACEU | -
elongase II or III (3-oxoicosanoyl-CoA) (No1) | 3.8052e-05 prot_A0A0L8RNH6 [cytoplasm] + pmet_r_2157 [endoplasmic reticulum membrane] → CO2 [endoplasmic reticulum membrane] + CoA [endoplasmic reticulum membrane] + 3-oxoicosanoyl-CoA [endoplasmic reticulum membrane] | several | - | A0A0L8RNH6_SACEU | -
elongase II or III (3-oxoicosanoyl-CoA) (No2) | pmet_r_2157 [endoplasmic reticulum membrane] + 3.8052e-05 prot_A0A0L8RF21 [cytoplasm] → CO2 [endoplasmic reticulum membrane] + CoA [endoplasmic reticulum membrane] + 3-oxoicosanoyl-CoA [endoplasmic reticulum membrane] | several | - | A0A0L8RF21_SACEU | -
stearoyl-CoA desaturase (n-C18:0CoA -> n-C18:1CoA), ER membrane (No1) | H+ [endoplasmic reticulum membrane] + stearoyl-CoA [endoplasmic reticulum membrane] + oxygen [endoplasmic reticulum membrane] + NADH [endoplasmic reticulum membrane] + 0.00079365 prot_A0A0L8RJ21 [cytoplasm] → 2 H2O [endoplasmic reticulum membrane] + NAD [endoplasmic reticulum membrane] + oleoyl-CoA [endoplasmic reticulum membrane] | several | - | A0A0L8RJ21_SACEU | -
fatty-acid--CoA ligase (octadecenoate), ER membrane (reversible) | oleoyl-CoA + AMP + diphosphate → CoA + ATP + oleate | endoplasmic reticulum membrane | 6.2.1.3 | A0A0L8REC8_SACEU or A0A0L8RBG6_SACEU | -
fatty-acid--CoA ligase (octadecenoate), ER membrane | CoA + ATP + oleate → oleoyl-CoA + AMP + diphosphate | endoplasmic reticulum membrane | 6.2.1.3 | A0A0L8REC8_SACEU or A0A0L8RBG6_SACEU | -
trans-2-enoyl-CoA reductase (n-C20:0CoA) | H+ + NADPH + trans-icos-2-enoyl-CoA → icosanoyl-CoA + NADP(+) | endoplasmic reticulum membrane | 1.3.1.93 | A0A0L8RLK9_SACEU | -
elongase II or III (3-oxodocosanoyl-CoA) (arm) | malonyl-CoA + H+ + icosanoyl-CoA → pmet_r_2158 | endoplasmic reticulum membrane | - | A0A0L8RNH6_SACEU or A0A0L8RF21_SACEU | -
elongase II or III (3-oxodocosanoyl-CoA) (No1) | 3.8052e-05 prot_A0A0L8RNH6 [cytoplasm] + pmet_r_2158 [endoplasmic reticulum membrane] → CO2 [endoplasmic reticulum membrane] + CoA [endoplasmic reticulum membrane] + 3-oxodocosanoyl-CoA [endoplasmic reticulum membrane] | several | - | A0A0L8RNH6_SACEU | -
elongase II or III (3-oxodocosanoyl-CoA) (No2) | 3.8052e-05 prot_A0A0L8RF21 [cytoplasm] + pmet_r_2158 [endoplasmic reticulum membrane] → CO2 [endoplasmic reticulum membrane] + CoA [endoplasmic reticulum membrane] + 3-oxodocosanoyl-CoA [endoplasmic reticulum membrane] | several | - | A0A0L8RF21_SACEU | -
trans-2-enoyl-CoA reductase (n-C22:0CoA) | H+ + NADPH + trans-docos-2-enoyl-CoA → docosanoyl-CoA + NADP(+) | endoplasmic reticulum membrane | 1.3.1.93 | A0A0L8RLK9_SACEU | -
elongase II or III (3-oxotetracosanoyl-CoA) (arm) | malonyl-CoA + H+ + docosanoyl-CoA → pmet_r_2159 | endoplasmic reticulum membrane | - | A0A0L8RNH6_SACEU or A0A0L8RF21_SACEU | -
elongase II or III (3-oxotetracosanoyl-CoA) (No1) | 3.8052e-05 prot_A0A0L8RNH6 [cytoplasm] + pmet_r_2159 [endoplasmic reticulum membrane] → CO2 [endoplasmic reticulum membrane] + CoA [endoplasmic reticulum membrane] + 3-oxotetracosanoyl-CoA [endoplasmic reticulum membrane] | several | - | A0A0L8RNH6_SACEU | -
elongase II or III (3-oxotetracosanoyl-CoA) (No2) | 3.8052e-05 prot_A0A0L8RF21 [cytoplasm] + pmet_r_2159 [endoplasmic reticulum membrane] → CO2 [endoplasmic reticulum membrane] + CoA [endoplasmic reticulum membrane] + 3-oxotetracosanoyl-CoA [endoplasmic reticulum membrane] | several | - | A0A0L8RF21_SACEU | -
trans-2-enoyl-CoA reductase (n-C24:0CoA) | H+ + NADPH + trans-tetracos-2-enoyl-CoA → tetracosanoyl-CoA + NADP(+) | endoplasmic reticulum membrane | 1.3.1.93 | A0A0L8RLK9_SACEU | -
elongase III (3-oxohexacosanoyl-CoA) (No1) | malonyl-CoA [endoplasmic reticulum membrane] + H+ [endoplasmic reticulum membrane] + tetracosanoyl-CoA [endoplasmic reticulum membrane] + 3.8052e-05 prot_A0A0L8RF21 [cytoplasm] → CO2 [endoplasmic reticulum membrane] + CoA [endoplasmic reticulum membrane] + 3-oxohexacosanoyl-CoA [endoplasmic reticulum membrane] | several | - | A0A0L8RF21_SACEU | -
trans-2-enoyl-CoA reductase (n-C26:0CoA) | H+ + NADPH + trans-hexacos-2-enoyl-CoA → NADP(+) + hexacosanoyl-CoA | endoplasmic reticulum membrane | 1.3.1.93 | A0A0L8RLK9_SACEU | -
acetyl-CoA C-acyltransferase (acetyl-CoA) | CoA + acetoacetyl-CoA → 2 acetyl-CoA | peroxisome | 2.3.1.16 | A0A0L8RH01_SACEU | -
acetyl-CoA C-acyltransferase (butanoyl-CoA) | CoA + 3-oxohexanoyl-CoA → acetyl-CoA + butanoyl-CoA | peroxisome | 2.3.1.16 | A0A0L8RH01_SACEU | -
acyl-CoA oxidase (butanoyl-CoA) | oxygen + butanoyl-CoA → hydrogen peroxide + but-2-enoyl-CoA | peroxisome | 1.3.3.6 | A0A0L8RJI5_SACEU | -
acetyl-CoA C-acyltransferase (hexanoyl-CoA) | CoA + 3-oxooctanoyl-CoA → acetyl-CoA + hexanoyl-CoA | peroxisome | 2.3.1.16 | A0A0L8RH01_SACEU | -
acyl-CoA oxidase (hexanoyl-CoA) | oxygen + hexanoyl-CoA → hydrogen peroxide + trans-hex-2-enoyl-CoA | peroxisome | 1.3.3.6 | A0A0L8RJI5_SACEU | -
acetyl-CoA C-acyltransferase (stearoyl-CoA) | CoA + 3-oxoicosanoyl-CoA → acetyl-CoA + stearoyl-CoA | peroxisome | 2.3.1.16 | A0A0L8RH01_SACEU | -
acyl-CoA oxidase (octadecanoyl-CoA) | oxygen + stearoyl-CoA → hydrogen peroxide + trans-octadec-2-enoyl-CoA | peroxisome | 1.3.3.6 | A0A0L8RJI5_SACEU | -
fatty-acid--CoA ligase (octadecanoate), peroxisome (reversible) | AMP + diphosphate + stearoyl-CoA → ATP + CoA + stearate | peroxisome | 6.2.1.3 | A0A0L8RKI1_SACEU | -
fatty-acid--CoA ligase (octadecanoate), peroxisome | ATP + CoA + stearate → AMP + diphosphate + stearoyl-CoA | peroxisome | 6.2.1.3 | A0A0L8RKI1_SACEU | -
acetyl-CoA C-acyltransferase (icosanoyl-CoA) | CoA + 3-oxodocosanoyl-CoA → acetyl-CoA + icosanoyl-CoA | peroxisome | 2.3.1.16 | A0A0L8RH01_SACEU | -
acyl-CoA oxidase (icosanoyl-CoA) | oxygen + icosanoyl-CoA → hydrogen peroxide + trans-icos-2-enoyl-CoA | peroxisome | 1.3.3.6 | A0A0L8RJI5_SACEU | -
acetyl-CoA C-acyltransferase (docosanoyl-CoA) | CoA + 3-oxotetracosanoyl-CoA → acetyl-CoA + docosanoyl-CoA | peroxisome | 2.3.1.16 | A0A0L8RH01_SACEU | -
acyl-CoA oxidase (docosanoyl-CoA) | oxygen + docosanoyl-CoA → hydrogen peroxide + trans-docos-2-enoyl-CoA | peroxisome | 1.3.3.6 | A0A0L8RJI5_SACEU | -
acetyl-CoA C-acyltransferase (cis-tetradec-7-enoyl-CoA) | CoA + 3-oxo-cis-hexadec-9-enoyl-CoA → acetyl-CoA + cis-tetradec-7-enoyl-CoA | peroxisome | 2.3.1.16 | A0A0L8RH01_SACEU | -
acyl-CoA oxidase (cis-tetradec-7-enoyl-CoA) | oxygen + cis-tetradec-7-enoyl-CoA → hydrogen peroxide + trans-2,cis-7-tetradecadienoyl-CoA | peroxisome | 1.3.3.6 | A0A0L8RJI5_SACEU | -
acetyl-CoA C-acyltransferase (cis-dodec-5-enoyl-CoA) | CoA + 3-oxo-cis-tetradec-7-enoyl-CoA → acetyl-CoA + cis-dodec-5-enoyl-CoA | peroxisome | 2.3.1.16 | A0A0L8RH01_SACEU | -
acyl-CoA oxidase (cis-dodec-5-enoyl-CoA) | oxygen + cis-dodec-5-enoyl-CoA → hydrogen peroxide + trans-2,cis-5-dodecadienoyl-CoA | peroxisome | 1.3.3.6 | A0A0L8RJI5_SACEU | -
acetyl-CoA C-acyltransferase (cis-dec-3-enoyl-CoA) | CoA + 3-oxo-cis-dodec-5-enoyl-CoA → acetyl-CoA + cis-dec-3-enoyl-CoA | peroxisome | 2.3.1.16 | A0A0L8RH01_SACEU | -
acetyl-CoA C-acyltransferase (cis-hexadec-7-enoyl-CoA) | CoA + 3-oxo-cis-octadec-9-enoyl-CoA → acetyl-CoA + cis-hexadec-7-enoyl-CoA | peroxisome | 2.3.1.16 | A0A0L8RH01_SACEU | -
acyl-CoA oxidase (cis-hexadec-7-enoyl-CoA) | oxygen + cis-hexadec-7-enoyl-CoA → hydrogen peroxide + trans-2,cis-7-hexadecadienoyl-CoA | peroxisome | 1.3.3.6 | A0A0L8RJI5_SACEU | -
acetyl-CoA C-acyltransferase (cis-tetradec-5-enoyl-CoA) | CoA + 3-oxo-cis-hexadec-7-enoyl-CoA → acetyl-CoA + cis-tetradec-5-enoyl-CoA | peroxisome | 2.3.1.16 | A0A0L8RH01_SACEU | -
acyl-CoA oxidase (cis-tetradec-5-enoyl-CoA) | oxygen + cis-tetradec-5-enoyl-CoA → hydrogen peroxide + trans-2,cis-5-tetradecadienoyl-CoA | peroxisome | 1.3.3.6 | A0A0L8RJI5_SACEU | -
acetyl-CoA C-acyltransferase (cis-dodec-3-enoyl-CoA) | CoA + 3-oxo-cis-tetradec-5-enoyl-CoA → acetyl-CoA + cis-dodec-3-enoyl-CoA | peroxisome | 2.3.1.16 | A0A0L8RH01_SACEU | -
acetyl-CoA C-acetyltransferase | 2 acetyl-CoA → acetoacetyl-CoA + CoA | cytoplasm | 2.3.1.9 | A0A0L8RA19_SACEU | -
acetyl-CoA C-acetyltransferase (reversible) | acetoacetyl-CoA + CoA → 2 acetyl-CoA | cytoplasm | 2.3.1.9 | A0A0L8RA19_SACEU | -
acetyl-CoA carboxylase, reaction | acetyl-CoA + ATP + bicarbonate → ADP + H+ + malonyl-CoA + phosphate | cytoplasm | 6.3.4.14 | (A0A0L8RM61_SACEU and A0A0L8RCK4_SACEU) or (A0A0L8RM61_SACEU and A0A0L8RDU0_SACEU) | -
fatty-acyl-CoA synthase (n-C16:0CoA) (No1) | acetyl-CoA + 21 H+ + 7 malonyl-CoA + 14 NADPH + 2.3148e-06 prot_A0A0L8RA47 + 2.3148e-06 prot_A0A0L8RFE4 → 7 CO2 + 7 CoA + 7 H2O + 14 NADP(+) + palmitoyl-CoA | cytoplasm | - | A0A0L8RFE4_SACEU and A0A0L8RA47_SACEU | -
fatty-acyl-CoA synthase (n-C18:0CoA) (No1) | acetyl-CoA + 24 H+ + 8 malonyl-CoA + 16 NADPH + 2.3148e-06 prot_A0A0L8RA47 + 2.3148e-06 prot_A0A0L8RFE4 → 8 CO2 + 8 CoA + 8 H2O + 16 NADP(+) + stearoyl-CoA | cytoplasm | - | A0A0L8RFE4_SACEU and A0A0L8RA47_SACEU | -
acetyl-CoA C-acetyltransferase | 2 acetyl-CoA → acetoacetyl-CoA + CoA | mitochondrion | 2.3.1.9 | A0A0L8RA19_SACEU | -
acetyl-CoA C-acetyltransferase (reversible) | acetoacetyl-CoA + CoA → 2 acetyl-CoA | mitochondrion | 2.3.1.9 | A0A0L8RA19_SACEU | -
acetyl-Coa carboxylase | acetyl-CoA + ATP + bicarbonate → ADP + H+ + malonyl-CoA + phosphate | mitochondrion | 6.3.4.14, 6.4.1.2 | A0A0L8RCK4_SACEU or A0A0L8RDU0_SACEU | -
fatty-acid--CoA ligase (dodecanoate), ER membrane | CoA + ATP + laurate → lauroyl-CoA + AMP + diphosphate | endoplasmic reticulum membrane | 6.2.1.3 | A0A0L8REC8_SACEU or A0A0L8RBG6_SACEU | -
fatty-acid--CoA ligase (dodecanoate), ER membrane (reversible) | lauroyl-CoA + AMP + diphosphate → CoA + ATP + laurate | endoplasmic reticulum membrane | 6.2.1.3 | A0A0L8REC8_SACEU or A0A0L8RBG6_SACEU | -
elongase I (3-oxotetradecanoyl-CoA) (No1) | lauroyl-CoA [endoplasmic reticulum membrane] + malonyl-CoA [endoplasmic reticulum membrane] + H+ [endoplasmic reticulum membrane] + 3.8052e-05 prot_A0A0L8RG70 [cytoplasm] → CO2 [endoplasmic reticulum membrane] + CoA [endoplasmic reticulum membrane] + 3-oxotetradecanoyl-CoA [endoplasmic reticulum membrane] | several | - | A0A0L8RG70_SACEU | -
fatty-acid--CoA ligase (dodecanoate), lipid particle | CoA + ATP + laurate → diphosphate + AMP + lauroyl-CoA | lipid particle | 6.2.1.3 | A0A0L8REC8_SACEU or A0A0L8RBG6_SACEU | -
fatty-acid--CoA ligase (dodecanoate), lipid particle (reversible) | diphosphate + AMP + lauroyl-CoA → CoA + ATP + laurate | lipid particle | 6.2.1.3 | A0A0L8REC8_SACEU or A0A0L8RBG6_SACEU | -
fatty-acid--CoA ligase (tetradecanoate), lipid particle | CoA + ATP + myristate → diphosphate + AMP + myristoyl-CoA | lipid particle | 6.2.1.3 | A0A0L8REC8_SACEU or A0A0L8RBG6_SACEU | -
fatty-acid--CoA ligase (tetradecanoate), lipid particle (reversible) | diphosphate + AMP + myristoyl-CoA → CoA + ATP + myristate | lipid particle | 6.2.1.3 | A0A0L8REC8_SACEU or A0A0L8RBG6_SACEU | -
fatty-acid--CoA ligase (hexadecanoate), lipid particle | CoA + ATP + palmitate → diphosphate + AMP + palmitoyl-CoA | lipid particle | 6.2.1.3 | A0A0L8REC8_SACEU or A0A0L8RBG6_SACEU | -
fatty-acid--CoA ligase (hexadecanoate), lipid particle (reversible) | diphosphate + AMP + palmitoyl-CoA → CoA + ATP + palmitate | lipid particle | 6.2.1.3 | A0A0L8REC8_SACEU or A0A0L8RBG6_SACEU | -
fatty-acid--CoA ligase (hexadecenoate), lipid particle | CoA + ATP + palmitoleate → diphosphate + AMP + palmitoleoyl-CoA(4-) | lipid particle | 6.2.1.3 | A0A0L8REC8_SACEU or A0A0L8RBG6_SACEU | -
fatty-acid--CoA ligase (hexadecenoate), lipid particle (reversible) | diphosphate + AMP + palmitoleoyl-CoA(4-) → CoA + ATP + palmitoleate | lipid particle | 6.2.1.3 | A0A0L8REC8_SACEU or A0A0L8RBG6_SACEU | -
fatty-acid--CoA ligase (octadecanoate), lipid particle | CoA + ATP + stearate → diphosphate + AMP + stearoyl-CoA | lipid particle | 6.2.1.3 | A0A0L8REC8_SACEU or A0A0L8RBG6_SACEU | -
fatty-acid--CoA ligase (octadecanoate), lipid particle (reversible) | diphosphate + AMP + stearoyl-CoA → CoA + ATP + stearate | lipid particle | 6.2.1.3 | A0A0L8REC8_SACEU or A0A0L8RBG6_SACEU | -
fatty-acid--CoA ligase (octadecenoate), lipid particle | CoA + ATP + oleate → diphosphate + AMP + oleoyl-CoA | lipid particle | 6.2.1.3 | A0A0L8REC8_SACEU or A0A0L8RBG6_SACEU | -
fatty-acid--CoA ligase (octadecenoate), lipid particle (reversible) | diphosphate + AMP + oleoyl-CoA → CoA + ATP + oleate | lipid particle | 6.2.1.3 | A0A0L8REC8_SACEU or A0A0L8RBG6_SACEU | -
fatty-acid--CoA ligase (hexadecenoate), peroxisome | ATP + CoA + palmitoleate → AMP + diphosphate + palmitoleoyl-CoA(4-) | peroxisome | 6.2.1.3 | A0A0L8RKI1_SACEU | -
acyl-CoA oxidase (palmitoleoyl-CoA) | oxygen + palmitoleoyl-CoA(4-) → hydrogen peroxide + trans-2,cis-9-hexadecadienoyl-CoA | peroxisome | 1.3.3.6 | A0A0L8RJI5_SACEU | -
fatty-acid--CoA ligase (hexadecenoate), peroxisome (reversible) | AMP + diphosphate + palmitoleoyl-CoA(4-) → ATP + CoA + palmitoleate | peroxisome | 6.2.1.3 | A0A0L8RKI1_SACEU | -
fatty-acid--CoA ligase (octadecenoate), peroxisome | ATP + CoA + oleate → AMP + diphosphate + oleoyl-CoA | peroxisome | 6.2.1.3 | A0A0L8RKI1_SACEU | -
acyl-CoA oxidase (oleoyl-CoA) | oleoyl-CoA + oxygen → hydrogen peroxide + trans-2,cis-9-octadecadienoyl-CoA | peroxisome | 1.3.3.6 | A0A0L8RJI5_SACEU | -
fatty-acid--CoA ligase (octadecenoate), peroxisome (reversible) | AMP + diphosphate + oleoyl-CoA → ATP + CoA + oleate | peroxisome | 6.2.1.3 | A0A0L8RKI1_SACEU | -
fatty-acid--CoA ligase (arachidate), cell envelope | ATP + CoA + arachidate → AMP + diphosphate + icosanoyl-CoA | cell envelope | 6.2.1.3 | A0A0L8REC8_SACEU or A0A0L8RBG6_SACEU | -
fatty-acid--CoA ligase (arachidate), cell envelope (reversible) | AMP + diphosphate + icosanoyl-CoA → ATP + CoA + arachidate | cell envelope | 6.2.1.3 | A0A0L8REC8_SACEU or A0A0L8RBG6_SACEU | -
fatty-acid--CoA ligase (behenate), cell envelope | ATP + CoA + behenate → AMP + diphosphate + docosanoyl-CoA | cell envelope | 6.2.1.3 | A0A0L8REC8_SACEU or A0A0L8RBG6_SACEU | -
fatty-acid--CoA ligase (behenate), cell envelope (reversible) | AMP + diphosphate + docosanoyl-CoA → ATP + CoA + behenate | cell envelope | 6.2.1.3 | A0A0L8REC8_SACEU or A0A0L8RBG6_SACEU | -
fatty-acid--CoA ligase (lignoceric acid), cell envelope | ATP + CoA + lignoceric acid → AMP + diphosphate + tetracosanoyl-CoA | cell envelope | 6.2.1.3 | A0A0L8REC8_SACEU or A0A0L8RBG6_SACEU | -
fatty-acid--CoA ligase (lignoceric acid), cell envelope (reversible) | AMP + diphosphate + tetracosanoyl-CoA → ATP + CoA + lignoceric acid | cell envelope | 6.2.1.3 | A0A0L8REC8_SACEU or A0A0L8RBG6_SACEU | -
fatty-acid--CoA ligase (cerotic acid), cell envelope | ATP + CoA + cerotic acid → AMP + diphosphate + hexacosanoyl-CoA | cell envelope | 6.2.1.3 | A0A0L8REC8_SACEU or A0A0L8RBG6_SACEU | -
fatty-acid--CoA ligase (cerotic acid), cell envelope (reversible) | AMP + diphosphate + hexacosanoyl-CoA → ATP + CoA + cerotic acid | cell envelope | 6.2.1.3 | A0A0L8REC8_SACEU or A0A0L8RBG6_SACEU | -

Genes: A0A0L8RH01_SACEU, A0A0L8RA19_SACEU, A0A0L8RCK4_SACEU, A0A0L8RDU0_SACEU, A0A0L8RM61_SACEU, A0A0L8RJI5_SACEU, A0A0L8RKI1_SACEU, A0A0L8RFD4_SACEU, A0A0L8RBA3_SACEU, A0A0L8RKY4_SACEU, A0A0L8RGE2_SACEU, A0A0L8RN46_SACEU, A0A0L8RLK9_SACEU, A0A0L8REC8_SACEU, A0A0L8RBG6_SACEU, A0A0L8RFE4_SACEU, A0A0L8RA47_SACEU, A0A0L8RG70_SACEU, A0A0L8RNH6_SACEU, A0A0L8RF21_SACEU, A0A0L8RJ21_SACEU